Pathway: Teichoic acid biosynthesis - Methylocella silvestris
KEGG pathway msl00552
Organism: Methylocella silvestris (Prokaryotes > Bacteria > Alphaproteobacteria > Methylocella)
Genes are placed on KEGG's reference pathway by orthology. The organism may not use every step.
Class: Metabolism > Glycan biosynthesis and metabolism

Teichoic acids (TAs) are a class of cell surface glycopolymers found in the cell wall of Gram-positive bacteria. They are anionic polymers consisting of glycerol phosphate (GroP) or ribitol phosphate (RboP) repeat units linked by phosphodiester bonds. There are two types of teichoic acids: wall teichoic acid (WTA), which is attached to peptidoglycan by a disaccharide linkage unit, and lipoteichoic acid (LTA), which is attached to the plasma membrane by the Glc-DAG anchor. The repat units of both WTA and LTA may further be modified by glycosyl residues and/or D-alanine esters, generating structural variations.

Reactions:
di-trans,poly-cis-Undecaprenyl diphosphate => di-trans,poly-cis-Undecaprenyl phosphate. di-trans,poly-cis-Undecaprenyl diphosphate + H2O <=> di-trans,poly-cis-Undecaprenyl phosphate + Orthophosphate (R05627, EC 3.6.1.27). Catalysed by undecaprenyl-diphosphatase: Msil_0282.
